# Cobalamin transport and metabolism - Desulfosarcina alkanivorans
KEGG pathway dalk04980
Organism: Desulfosarcina alkanivorans (Prokaryotes > Bacteria > Thermodesulfobacteriota > Desulfosarcina)
The steps and any description are KEGG's general ones. This genome's genes are matched to them by orthology.
Only part of this genome's gene assignments is listed here.
Class: Organismal Systems > Digestive system

## Interactions and regulation (reference wiring, genes placed by orthology)
  DSCA_26910 [MMAB] activates Cob(II)alamin by binding.
  Cobamide coenzyme activates yliK.

## Genes
  DSCA_48660: homocysteine S-methyltransferase [K00548; EC 2.1.1.13]
  DSCA_50520: hypothetical protein [K00548; EC 2.1.1.13]
  DSCA_26910: ATP--cob(I)alamin adenosyltransferase [K00798; EC 2.5.1.17]
  yliK (DSCA_35580): methylmalonyl-CoA mutase [K01847; EC 5.4.99.2]
